Organism: Quercus lobata
Source: MapMan bin assignment (PLAZA 5.0)

Subunit alpha (1):
- QL11p043704

Subunit beta (2):
LOC115963647, QL10p029183

MapMan bin: Protein biosynthesis > aminoacyl-tRNA synthetase activities > phenylalanine-tRNA ligase heterodimer
Identifier: 17.2.16
Parent bin: Protein biosynthesis > aminoacyl-tRNA synthetase activities
Child terms with annotated genes: Protein biosynthesis > aminoacyl-tRNA synthetase activities > phenylalanine-tRNA ligase heterodimer > subunit alpha (1); Protein biosynthesis > aminoacyl-tRNA synthetase activities > phenylalanine-tRNA ligase heterodimer > subunit beta (2)
